Ribosome - Neoehrlichia mikurensis
KEGG pathway nmik03010
Organism: Neoehrlichia mikurensis (Prokaryotes > Bacteria > Alphaproteobacteria > Neoehrlichia)
Derived from the reference map by orthology, which does not show that the pathway is active here.
Class: Genetic Information Processing > Translation

[Genes]
- LUA81_03070: 16S ribosomal RNA [K01977]
- LUA81_01195: 23S ribosomal RNA [K01980]
- rrf (LUA81_01190): 5S ribosomal RNA [K01985]
- LUA81_00535: 30S ribosomal protein S1 [K02945]
- rpsB (LUA81_04885): 30S ribosomal protein S2 [K02967]
- rpsC (LUA81_00470): 30S ribosomal protein S3 [K02982]
- rpsD (LUA81_03115): 30S ribosomal protein S4 [K02986]
- rpsE (LUA81_00415): 30S ribosomal protein S5 [K02988]
- rpsF (LUA81_00940): 30S ribosomal protein S6 [K02990]
- rpsG (LUA81_02920): 30S ribosomal protein S7 [K02992]
- rpsH (LUA81_00430): 30S ribosomal protein S8 [K02994]
- rpsI (LUA81_01300): 30S ribosomal protein S9 [K02996]
- rpsJ (LUA81_00505): 30S ribosomal protein S10 [K02946]
- rpsK (LUA81_00390): 30S ribosomal protein S11 [K02948]
- rpsL (LUA81_02915): 30S ribosomal protein S12 [K02950]
- rpsM (LUA81_00395): 30S ribosomal protein S13 [K02952]
- rpsN (LUA81_00435): 30S ribosomal protein S14 [K02954]
- rpsO (LUA81_03940): 30S ribosomal protein S15 [K02956]
- rpsP (LUA81_02635): 30S ribosomal protein S16 [K02959]
- rpsQ (LUA81_00455): 30S ribosomal protein S17 [K02961]
- rpsR (LUA81_00935): 30S ribosomal protein S18 [K02963]
- rpsS (LUA81_00480): 30S ribosomal protein S19 [K02965]
- rpsT (LUA81_02175): 30S ribosomal protein S20 [K02968]
- rpsU (LUA81_02850): 30S ribosomal protein S21 [K02970]
- rplA (LUA81_02950): 50S ribosomal protein L1 [K02863]
- rplB (LUA81_00485): 50S ribosomal protein L2 [K02886]
- rplC (LUA81_00500): 50S ribosomal protein L3 [K02906]
- rplD (LUA81_00495): 50S ribosomal protein L4 [K02926]
- rplE (LUA81_00440): 50S ribosomal protein L5 [K02931]
- rplF (LUA81_00425): 50S ribosomal protein L6 [K02933]
- rplJ (LUA81_02955): 50S ribosomal protein L10 [K02864]
- rplK (LUA81_02945): 50S ribosomal protein L11 [K02867]
- rplL (LUA81_02960): 50S ribosomal protein L7/L12 [K02935]
- rplM (LUA81_01305): 50S ribosomal protein L13 [K02871]
- rplN (LUA81_00450): 50S ribosomal protein L14 [K02874]
- rplO (LUA81_00410): 50S ribosomal protein L15 [K02876]
- rplP (LUA81_00465): 50S ribosomal protein L16 [K02878]
- rplQ (LUA81_00380): 50S ribosomal protein L17 [K02879]
- LUA81_00420: 50S ribosomal protein L18 [K02881]
- rplS (LUA81_01870): 50S ribosomal protein L19 [K02884]
- rplT (LUA81_02670): 50S ribosomal protein L20 [K02887]
- rplU (LUA81_04235): 50S ribosomal protein L21 [K02888]
- rplV (LUA81_00475): 50S ribosomal protein L22 [K02890]
- LUA81_00490: 50S ribosomal protein L23 [K02892]
- rplX (LUA81_00445): 50S ribosomal protein L24 [K02895]
- LUA81_02390: 50S ribosomal protein L25/general stress protein Ctc [K02897]
- rpmA (LUA81_04240): 50S ribosomal protein L27 [K02899]
- rpmB (LUA81_00150): 50S ribosomal protein L28 [K02902]
- rpmC (LUA81_00460): 50S ribosomal protein L29 [K02904]
- rpmF (LUA81_00325): 50S ribosomal protein L32 [K02911]
- rpmG (LUA81_03270): 50S ribosomal protein L33 [K02913]
- rpmH (LUA81_00355): 50S ribosomal protein L34 [K02914]
- rpmI (LUA81_02675): 50S ribosomal protein L35 [K02916]
- ykgO (LUA81_04435): type B 50S ribosomal protein L36 [K02919]
